MapMan bin: Protein modification > glycosylation > N-linked glycosylation > complex N-glycan maturation > class-II glucosidase II heterodimer > subunit alpha
Species: Zea mays
Database: MapMan bin assignment (MapMan store resource 537)
Identifier: 18.1.1.6.2.1
Parent bin: Protein modification > glycosylation > N-linked glycosylation > complex N-glycan maturation > class-II glucosidase II heterodimer

Genes assigned to this bin (2):
- LOC100279293 (uncharacterized LOC100279293)
- LOC100383593 (putative glucan 13-alpha-glucosidase)
